tRNA modification in Bathymodiolus thermophilus thioautotrophic gill symbiont EPR9N

Genome GCF_003711265.1 (Gammaproteobacteria); 38 of 67 orthologous groups present.

- DusA, tRNA-dihydrouridine synthase (COG0042; EC 1.3.1.91): MS2017_RS01190 (WP_122950995.1, 324 aa), MS2017_RS04370 (WP_122951388.1, 317 aa)
  (1) 5,6-dihydrouridine(20) in tRNA + NADP(+) = uridine(20) in tRNA + NADPH + H(+). (2) 5,6-dihydrouridine(20) in tRNA + NAD(+) = uridine(20) in tRNA + NADH + H(+)
- MiaA, tRNA A37 N6-isopentenylltransferase MiaA (COG0324; EC 2.5.1.75): MS2017_RS02855 (WP_257468851.1, 127 aa), MS2017_RS02895 (WP_071563398.1, 305 aa)
  adenosine(37) in tRNA + dimethylallyl diphosphate = N(6)-dimethylallyladenosine(37) in tRNA + diphosphate
- MiaB, tRNA A37 methylthiotransferase MiaB (COG0621; EC 2.8.4.3): MS2017_RS03020 (WP_122951218.1, 440 aa)
  N(6)-dimethylallyladenosine(37) in tRNA + (sulfur carrier)-SH + AH2 + 2 S-adenosyl-L-methionine = 2-methylsulfanyl-N(6)-dimethylallyladenosine(37) in tRNA + (sulfur carrier)-H + 5'-deoxyadenosine + L-methionine + A + S-adenosyl-L-homocysteine + 2 H(+)
- TsaB, tRNA A37 threonylcarbamoyladenosine modification protein TsaB (COG1214): MS2017_RS03665 (WP_241156958.1, 225 aa)
- TsaC, tRNA A37 threonylcarbamoyladenosine synthetase subunit TsaC/SUA5/YrdC (COG0009; EC 2.7.7.87): MS2017_RS05965 (WP_071565349.1, 178 aa), MS2017_RS08785 (WP_071563718.1, 206 aa)
  L-threonine + hydrogencarbonate + ATP = L-threonylcarbamoyladenylate + diphosphate + H2O
- TsaD, tRNA A37 threonylcarbamoyltransferase TsaD (COG0533; EC 2.3.1.234): MS2017_RS01045 (WP_071564224.1, 344 aa)
  L-threonylcarbamoyladenylate + adenosine(37) in tRNA = N(6)-L-threonylcarbamoyladenosine(37) in tRNA + AMP + H(+)
- TsaE, tRNA A37 threonylcarbamoyladenosine biosynthesis protein TsaE (COG0802): MS2017_RS08630 (WP_122952250.1, 153 aa)
- TcdA, tRNA A37 threonylcarbamoyladenosine dehydratase (COG1179): MS2017_RS01440 (WP_071564286.1, 245 aa), MS2017_RS06755 (WP_122951711.1, 233 aa)
- Trm11, tRNA G10 N-methylase Trm11 (COG1041; EC 2.1.1.214): MS2017_RS10735 (WP_071563610.1, 249 aa)
  guanosine(10) in tRNA + S-adenosyl-L-methionine = N(2)-methylguanosine(10) in tRNA + S-adenosyl-L-homocysteine + H(+)
- TrmB, tRNA G46 N7-methylase TrmB (COG0220; EC 2.1.1.33): MS2017_RS00920 (WP_241156964.1, 206 aa)
  guanosine(46) in tRNA + S-adenosyl-L-methionine = N(7)-methylguanosine(46) in tRNA + S-adenosyl-L-homocysteine
- TrmD, tRNA G37 N-methylase TrmD (COG0336; EC 2.1.1.228): MS2017_RS02055 (WP_071565235.1, 229 aa)
  guanosine(37) in tRNA + S-adenosyl-L-methionine = N(1)-methylguanosine(37) in tRNA + S-adenosyl-L-homocysteine + H(+)
- MnmA, tRNA U34 2-thiouridine synthase MnmA/TrmU, contains the PP-loop ATPase domain (COG0482; EC 2.8.1.13): MS2017_RS02985 (WP_122951214.1, 355 aa), MS2017_RS08765 (WP_071564729.1, 347 aa)
  S-sulfanyl-L-cysteinyl-[protein] + uridine(34) in tRNA + AH2 + ATP = 2-thiouridine(34) in tRNA + L-cysteinyl-[protein] + A + AMP + diphosphate + H(+)
- MnmE, tRNA U34 5-carboxymethylaminomethyl modifying GTPase MnmE/TrmE (COG0486): MS2017_RS00800 (WP_122950947.1, 446 aa)
- MnmG, tRNA U34 5-carboxymethylaminomethyl modifying enzyme MnmG/GidA (COG0445): MS2017_RS10365 (WP_241156936.1, 618 aa)
- PcnB, tRNA nucleotidyltransferase/poly(A) polymerase (COG0617; EC 2.7.7.72): MS2017_RS06230 (WP_071563782.1, 401 aa), MS2017_RS09040 (WP_122951973.1, 357 aa)
  a tRNA precursor + 2 CTP + ATP = a tRNA with a 3' CCA end + 3 diphosphate
- QueA, S-adenosylmethionine:tRNA-ribosyltransferase-isomerase (queuine synthetase) (COG0809; EC 2.4.99.17): MS2017_RS09595 (WP_071565337.1, 340 aa)
  7-aminomethyl-7-carbaguanosine(34) in tRNA + S-adenosyl-L-methionine = epoxyqueuosine(34) in tRNA + adenine + L-methionine + 2 H(+)
- QueC, 7-cyano-7-deazaguanine synthase (queuosine biosynthesis) (COG0603; EC 6.3.4.20): MS2017_RS05050 (WP_071563581.1, 224 aa)
  7-carboxy-7-carbaguanine + NH4(+) + 2 ATP = 7-cyano-7-carbaguanine + 2 AMP + 2 diphosphate + 2 H(+)
- QueD, 6-pyruvoyl-tetrahydropterin synthase (COG0720; EC 4.1.2.50): MS2017_RS08250 (WP_071563488.1, 122 aa)
  7,8-dihydroneopterin 3'-triphosphate + H2O = 6-carboxy-5,6,7,8-tetrahydropterin + triphosphate + acetaldehyde + 2 H(+)
- QueE, 7-carboxy-7-deazaguanine synthase NrdG/QueE (COG0602; EC:4.3.99.3): MS2017_RS06340 (WP_122951640.1, 213 aa)
  6-carboxy-5,6,7,8-tetrahydropterin + H(+) = 7-carboxy-7-carbaguanine + NH4(+)
- QueFC, NADPH-dependent 7-cyano-7-deazaguanine reductase QueF, C-terminal domain (COG0780; EC 1.7.1.13): MS2017_RS06235 (WP_071563781.1, 128 aa)
  7-aminomethyl-7-carbaguanine + 2 NADP(+) = 7-cyano-7-carbaguanine + 2 NADPH + 3 H(+)
- SelU, tRNA 2-selenouridine synthase SelU, contains rhodanese domain (COG2603; EC 2.5.1.-): MS2017_RS05260 (WP_122952226.1, 363 aa)
- SpoU, tRNA G18 (ribose-2'-O)-methylase SpoU (COG0566; EC 2.1.1.34): MS2017_RS06190 (WP_071563788.1, 247 aa)
  guanosine(18) in tRNA + S-adenosyl-L-methionine = 2'-O-methylguanosine(18) in tRNA + S-adenosyl-L-homocysteine + H(+)
- TadA, tRNA(Arg) A34 adenosine deaminase TadA (COG0590; EC 3.5.4.33): MS2017_RS01730 (WP_071563236.1, 157 aa), MS2017_RS05600 (WP_241156902.1, 391 aa)
  adenosine(34) in tRNA + H2O + H(+) = inosine(34) in tRNA + NH4(+)
- RluF, tRNA(Tyr)-35 pseudouridylate synthase RluF (COG1187): MS2017_RS07350 (WP_122951783.1, 173 aa), MS2017_RS07845 (WP_241156919.1, 243 aa)
- Tgt, Queuine/archaeosine tRNA-ribosyltransferase (COG0343; EC 2.4.2.29): MS2017_RS02460 (WP_122951140.1, 367 aa)
  7-aminomethyl-7-carbaguanine + guanosine(34) in tRNA = 7-aminomethyl-7-carbaguanosine(34) in tRNA + guanine
- TilS, tRNA(Ile)-lysidine synthase TilS/MesJ or tRNA-C32 2-thiocytidine synthase TtcA (COG0037; EC 6.3.4.19;EC 2.8.1.-): MS2017_RS04945 (WP_122952224.1, 243 aa), MS2017_RS09740 (WP_122952048.1, 390 aa)
  cytidine(34) in tRNA(Ile2) + L-lysine + ATP = lysidine(34) in tRNA(Ile2) + AMP + diphosphate + H(+)
- Trm4, tRNA-C34 or C48 C5-methylase Trm4/Trm9 (COG0144; EC:2.1.1.229;EC 2.1.1.-): MS2017_RS08960 (WP_122951962.1, 407 aa)
  5-(carboxymethyl)uridine(34) in tRNA + S-adenosyl-L-methionine = 5-(2-methoxy-2-oxoethyl)uridine(34) in tRNA + S-adenosyl-L-homocysteine
- Trm7, tRNA-C32/G34 (ribose-2'-O)-methylase Trm7 (COG0293; EC 2.1.1.205): MS2017_RS07475 (WP_076982483.1, 205 aa)
  cytidine(32)/guanosine(34) in tRNA + 2 S-adenosyl-L-methionine = 2'-O-methylcytidine(32)/2'-O-methylguanosine(34) in tRNA + 2 S-adenosyl-L-homocysteine + 2 H(+)
- TrmA, tRNA/tmRNA/rRNA uracil-C5-methylase, TrmA/RlmC/RlmD family (COG2265; EC 2.1.1.35;EC 2.1.1.189;EC 2.1.1.190): MS2017_RS08100 (WP_122951871.1, 439 aa)
  uridine(54) in tRNA + S-adenosyl-L-methionine = 5-methyluridine(54) in tRNA + S-adenosyl-L-homocysteine + H(+); uridine(747) in 23S rRNA + S-adenosyl-L-methionine = 5-methyluridine(747) in 23S rRNA + S-adenosyl-L-homocysteine + H(+); uridine(1939) in 23S rRNA + S-adenosyl-L-methionine = 5-methyluridine(1939) in 23S rRNA + S-adenosyl-L-homocysteine + H(+)
- TrmJ, tRNA-C32,U32 (ribose-2'-O)-methylase TrmJ or a related methyltransferase (COG0565; EC 2.1.1.200): MS2017_RS06090 (WP_122951608.1, 245 aa)
  (1) cytidine(32) in tRNA + S-adenosyl-L-methionine = 2'-O-methylcytidine(32) in tRNA + S-adenosyl-L-homocysteine + H(+). (2) uridine(32) in tRNA + S-adenosyl-L-methionine = 2'-O-methyluridine(32) in tRNA + S-adenosyl-L-homocysteine + H(+)
- Dcm, tRNA-C38 C5-methylase DNMT2/TRDMT1 (COG0270; EC 2.1.1.204): MS2017_RS00140 (WP_122950875.1, 405 aa), MS2017_RS01905 (WP_071564049.1, 361 aa), MS2017_RS09370 (WP_241156926.1, 336 aa), MS2017_RS10350 (WP_122952133.1, 345 aa)
  cytidine(38) in tRNA + S-adenosyl-L-methionine = 5-methylcytidine(38) in tRNA + S-adenosyl-L-homocysteine + H(+)
- CmoM, tRNA-U34 5-carboxymethoxyuridine methylase CmoM (COG2227; EC:2.1.1.-): MS2017_RS02370 (WP_071565036.1, 252 aa), MS2017_RS02425 (WP_164707579.1, 282 aa), MS2017_RS04020 (WP_122951333.1, 187 aa), MS2017_RS04765 (WP_122951436.1, 232 aa)
- TapT, tRNA-U47 aminocarboxypropyltransferase TapT (COG1187; EC:2.5.1.25): MS2017_RS07350 (WP_122951783.1, 173 aa), MS2017_RS07845 (WP_241156919.1, 243 aa)
  a uridine in tRNA + S-adenosyl-L-methionine = a 3-[(3S)-3-amino-3-carboxypropyl]uridine in tRNA + S-methyl-5'-thioadenosine + H(+)
- TrmL, tRNA(Leu) C34 or U34 (ribose-2'-O)-methylase TrmL, contains SPOUT domain (COG0219; EC 2.1.1.207): MS2017_RS02535 (WP_122951148.1, 152 aa)
  (1) cytidine(34) in tRNA + S-adenosyl-L-methionine = 2'-O-methylcytidine(34) in tRNA + S-adenosyl-L-homocysteine + H(+). (2) 5-carboxymethylaminomethyluridine(34) in tRNA(Leu) + S-adenosyl-L-methionine = 5-carboxymethylaminomethyl-2'-O-methyluridine(34) in tRNA(Leu) + S-adenosyl-L-homocysteine + H(+)
- TrmN6, tRNA1(Val) A37 N6-methylase TrmN6 (COG4123; EC 2.1.1.223): MS2017_RS06745 (WP_071564076.1, 514 aa)
  adenosine(37) in tRNA1(Val) + S-adenosyl-L-methionine = N(6)-methyladenosine(37) in tRNA1(Val) + S-adenosyl-L-homocysteine + H(+)
- TrmR, tRNA 5-hydroxyU34 O-methylase TrmR/YrrM (COG4122; EC 2.1.1.-): MS2017_RS10530 (WP_122952155.1, 191 aa)
- TruA, tRNA-U38,U39,U40 pseudouridine synthase TruA (COG0101; EC 5.4.99.12): MS2017_RS01025 (WP_071564195.1, 247 aa)
  uridine(38/39/40) in tRNA = pseudouridine(38/39/40) in tRNA
- TruB, tRNA-U55 pseudouridine synthase TruB (COG0130; EC 5.4.99.25): MS2017_RS10485 (WP_122952151.1, 303 aa)
  uridine(55) in tRNA = pseudouridine(55) in tRNA
Not found in this genome: MiaE (COG4445), Bud32 (COG3642), Pcc1 (COG2892), MnmC (COG4121), QueG (COG1600), CCA1 (COG1746), Cgi121 (COG1617), Gcd14 (COG2519), Pus10 (COG1258), SEN2 (COG1676), Tan1 (COG1818), Thg1 (COG4021), TiaS (COG1571), TmcA (COG1444), TmcAL (COG1323), Trl1 (COG5324), Trm5 (COG2520), TrmFO (COG1206), CmoB (COG0500), TrmK (COG2384), TrmO (COG1720), TrmY (COG1901), Trm1 (COG1867), Trm10 (COG2419), Trm14 (COG0116), TruD (COG0585), Tyw1 (COG0731), Tyw3 (COG1590),  (COG2117)
